Lysine biosynthesis - Immundisolibacter cernigliae
KEGG pathway gbi00300
Organism: Immundisolibacter cernigliae (Prokaryotes > Bacteria > other Gammaproteobacteria > Immundisolibacter)
The steps and any description are KEGG's general ones. This genome's genes are matched to them by orthology.
Class: Metabolism > Amino acid metabolism

## Lysine biosynthesis, succinyl-DAP pathway, aspartate => lysine (module M00016, complete in this genome)
1. L-Aspartate => 4-Phospho-L-aspartate. ATP + L-Aspartate <=> ADP + 4-Phospho-L-aspartate (R00480, EC 2.7.2.4). Catalysed by aspartate kinase: PG2T_09965.
2. 4-Phospho-L-aspartate => L-Aspartate 4-semialdehyde. L-Aspartate 4-semialdehyde + Orthophosphate + NADP+ <=> 4-Phospho-L-aspartate + NADPH + H+ (R02291, EC 1.2.1.11). Catalysed by aspartate-semialdehyde dehydrogenase: PG2T_09305.
3. L-Aspartate 4-semialdehyde => (2S,4S)-4-Hydroxy-2,3,4,5-tetrahydrodipicolinate. L-Aspartate 4-semialdehyde + Pyruvate <=> (2S,4S)-4-Hydroxy-2,3,4,5-tetrahydrodipicolinate + H2O (R10147, EC 4.3.3.7). Catalysed by 4-hydroxy-tetrahydrodipicolinate synthase: PG2T_00645, PG2T_01475, PG2T_01480, PG2T_02690, PG2T_04570, PG2T_12165, PG2T_14500.
4. (2S,4S)-4-Hydroxy-2,3,4,5-tetrahydrodipicolinate => 2,3,4,5-Tetrahydrodipicolinate. 2,3,4,5-Tetrahydrodipicolinate + NAD+ + H2O <=> (2S,4S)-4-Hydroxy-2,3,4,5-tetrahydrodipicolinate + NADH + H+ (R04198, EC 1.17.1.8). Catalysed by 4-hydroxy-tetrahydrodipicolinate reductase: PG2T_09840. Alternatively: 2,3,4,5-Tetrahydrodipicolinate + NADP+ + H2O <=> (2S,4S)-4-Hydroxy-2,3,4,5-tetrahydrodipicolinate + NADPH + H+ (R04199, EC 1.17.1.8). Catalysed by 4-hydroxy-tetrahydrodipicolinate reductase: PG2T_09840.
5. 2,3,4,5-Tetrahydrodipicolinate => N-Succinyl-2-L-amino-6-oxoheptanedioate. Succinyl-CoA + 2,3,4,5-Tetrahydrodipicolinate + H2O <=> CoA + N-Succinyl-2-L-amino-6-oxoheptanedioate (R04365, EC 2.3.1.117). Catalysed by 2,3,4,5-tetrahydropyridine-2,6-dicarboxylate N-succinyltransferase: dapD (PG2T_13925).
6. N-Succinyl-2-L-amino-6-oxoheptanedioate <=> N-Succinyl-LL-2,6-diaminoheptanedioate. N-Succinyl-LL-2,6-diaminoheptanedioate + 2-Oxoglutarate <=> N-Succinyl-2-L-amino-6-oxoheptanedioate + L-Glutamate (R04475, EC 2.6.1.17). Catalysed by acetylornithine/N-succinyldiaminopimelate aminotransferase: PG2T_08750; N-succinyldiaminopimelate aminotransferase: PG2T_13920.
7. N-Succinyl-LL-2,6-diaminoheptanedioate => LL-2,6-Diaminoheptanedioate. N-Succinyl-LL-2,6-diaminoheptanedioate + H2O <=> Succinate + LL-2,6-Diaminoheptanedioate (R02734, EC 3.5.1.18). Catalysed by succinyl-diaminopimelate desuccinylase: PG2T_09250, PG2T_14550.
8. LL-2,6-Diaminoheptanedioate <=> meso-2,6-Diaminoheptanedioate (R02735, EC 5.1.1.7). Catalysed by diaminopimelate epimerase: PG2T_02125.
9. meso-2,6-Diaminoheptanedioate => L-Lysine. meso-2,6-Diaminoheptanedioate <=> L-Lysine + CO2 (R00451, EC 4.1.1.20). Catalysed by diaminopimelate decarboxylase: PG2T_10775.

## Further reactions
* meso-2,6-Diaminoheptanedioate => UDP-N-acetylmuramoyl-L-alanyl-gamma-D-glutamyl-meso-2,6-diaminopimelate. ATP + UDP-N-acetylmuramoyl-L-alanyl-D-glutamate + meso-2,6-Diaminoheptanedioate <=> ADP + Orthophosphate + UDP-N-acetylmuramoyl-L-alanyl-gamma-D-glutamyl-meso-2,6-diaminopimelate (R02788, EC 6.3.2.13). Catalysed by UDP-N-acetylmuramoyl-L-alanyl-D-glutamate--2,6-diaminopimelate ligase: PG2T_08665.
* UDP-N-acetylmuramoyl-L-alanyl-gamma-D-glutamyl-meso-2,6-diaminopimelate => UDP-N-acetylmuramoyl-L-alanyl-D-glutamyl-6-carboxy-L-lysyl-D-alanyl-D-alanine. ATP + UDP-N-acetylmuramoyl-L-alanyl-gamma-D-glutamyl-meso-2,6-diaminopimelate + D-Alanyl-D-alanine <=> ADP + Orthophosphate + UDP-N-acetylmuramoyl-L-alanyl-D-glutamyl-6-carboxy-L-lysyl-D-alanyl-D-alanine (R04617, EC 6.3.2.10). Catalysed by UDP-N-acetylmuramoyl-tripeptide--D-alanyl-D-alanine ligase: PG2T_08670.
* L-Homoserine <=> L-Aspartate 4-semialdehyde. L-Homoserine + NAD+ <=> L-Aspartate 4-semialdehyde + NADH + H+ (R01773, EC 1.1.1.3). Catalysed by homoserine dehydrogenase: PG2T_05870.
* L-Homoserine <=> L-Aspartate 4-semialdehyde. L-Homoserine + NADP+ <=> L-Aspartate 4-semialdehyde + NADPH + H+ (R01775, EC 1.1.1.3). Catalysed by homoserine dehydrogenase: PG2T_05870.

## Modules complete in this genome
* Lysine biosynthesis, succinyl-DAP pathway, aspartate => lysine (M00016)
